# Thiamine metabolism - Fusobacterium gonidiaformans
KEGG pathway fgo00730
Organism: Fusobacterium gonidiaformans (Prokaryotes > Bacteria > Fusobacteriota > Fusobacterium)
Projected from a reference pathway through KEGG orthologs, so not all of it need apply to this organism.
Class: Metabolism > Metabolism of cofactors and vitamins

Thiamine biosynthesis, prokaryotes, AIR (+ DXP/tyrosine) => TMP/TPP (module M00127, partly present)
(1) Sulfur-carrier protein => Adenylyl-[sulfur-carrier protein]. Sulfur-carrier protein + ATP <=> Adenylyl-[sulfur-carrier protein] + Diphosphate (R07459, EC 2.7.7.73). Catalysed by sulfur carrier protein ThiS adenylyltransferase: C4N16_03840.
(2) Adenylyl-[sulfur-carrier protein] => Thiocarboxy-[sulfur-carrier protein]. Reaction R07461. No gene is listed for this step.
(3) New starting compound: L-Tyrosine => Iminoglycine. L-Tyrosine + S-Adenosyl-L-methionine + Reduced acceptor <=> Iminoglycine + 4-Cresol + 5'-Deoxyadenosine + L-Methionine + Acceptor (R10246, EC 4.1.99.19). Catalysed by 2-iminoacetate synthase: C4N16_03845, C4N16_07440.
(4) 1-Deoxy-D-xylulose 5-phosphate + Iminoglycine + Thiocarboxy-[sulfur-carrier protein] => 2-[(2R,5Z)-2-Carboxy-4-methylthiazol-5(2H)-ylidene]ethyl phosphate. 1-Deoxy-D-xylulose 5-phosphate + Iminoglycine + Thiocarboxy-[sulfur-carrier protein] <=> 2-[(2R,5Z)-2-Carboxy-4-methylthiazol-5(2H)-ylidene]ethyl phosphate + Sulfur-carrier protein + 2 H2O (R10247, EC 2.8.1.10). Catalysed by thiazole synthase: C4N16_03850.
(5) 2-[(2R,5Z)-2-Carboxy-4-methylthiazol-5(2H)-ylidene]ethyl phosphate => 2-(2-Carboxy-4-methylthiazol-5-yl)ethyl phosphate. Reaction R09977. No gene is listed for this step.
(6) New starting compound: Aminoimidazole ribotide => 4-Amino-2-methyl-5-(phosphooxymethyl)pyrimidine. Aminoimidazole ribotide + S-Adenosyl-L-methionine <=> 4-Amino-2-methyl-5-(phosphooxymethyl)pyrimidine + 5'-Deoxyadenosine + L-Methionine + Formate + CO (R03472, EC 4.1.99.17). Catalysed by phosphomethylpyrimidine synthase: C4N16_03305.
(7) 4-Amino-2-methyl-5-(phosphooxymethyl)pyrimidine => 4-Amino-5-hydroxymethyl-2-methylpyrimidine diphosphate. ATP + 4-Amino-2-methyl-5-(phosphooxymethyl)pyrimidine <=> ADP + 4-Amino-5-hydroxymethyl-2-methylpyrimidine diphosphate (R04509, EC 2.7.4.7). Catalysed by hydroxymethylpyrimidine/phosphomethylpyrimidine kinase: thiD (C4N16_03830).
(8) 4-Amino-5-hydroxymethyl-2-methylpyrimidine diphosphate + 2-(2-Carboxy-4-methylthiazol-5-yl)ethyl phosphate => Thiamin monophosphate. 4-Amino-5-hydroxymethyl-2-methylpyrimidine diphosphate + 2-(2-Carboxy-4-methylthiazol-5-yl)ethyl phosphate <=> Thiamin monophosphate + Diphosphate + CO2 (R10712, EC 2.5.1.3). Catalysed by thiamine-phosphate pyrophosphorylase: thiE (C4N16_03835).
(9) Thiamin monophosphate => Thiamin diphosphate. Reaction R00617. No gene is listed for this step.

Thiamine salvage pathway, HMP/HET => TMP (module M00899, partly present)
(1) 5-(2-Hydroxyethyl)-4-methylthiazole => 4-Methyl-5-(2-phosphooxyethyl)thiazole. Reaction R04448. No gene is listed for this step.
(2) New starting compound: 4-Amino-5-hydroxymethyl-2-methylpyrimidine => 4-Amino-2-methyl-5-(phosphooxymethyl)pyrimidine. ATP + 4-Amino-5-hydroxymethyl-2-methylpyrimidine <=> ADP + 4-Amino-2-methyl-5-(phosphooxymethyl)pyrimidine (R03471, EC 2.7.1.49). Catalysed by hydroxymethylpyrimidine/phosphomethylpyrimidine kinase: thiD.
(3) 4-Amino-2-methyl-5-(phosphooxymethyl)pyrimidine => 4-Amino-5-hydroxymethyl-2-methylpyrimidine diphosphate. Reaction R04509 (thiD), as in step 7 of module M00127.
(4) 4-Amino-5-hydroxymethyl-2-methylpyrimidine diphosphate + 4-Methyl-5-(2-phosphooxyethyl)thiazole => Thiamin monophosphate. 4-Amino-5-hydroxymethyl-2-methylpyrimidine diphosphate + 4-Methyl-5-(2-phosphooxyethyl)thiazole <=> Diphosphate + Thiamin monophosphate (R03223, EC 2.5.1.3). Catalysed by thiamine-phosphate pyrophosphorylase: thiE.

Further reactions
  Thiamin monophosphate => Thiamine. Thiamin monophosphate + H2O <=> Thiamine + Orthophosphate (R02135, EC 3.1.3.100). Catalysed by ribosome biogenesis GTPase / thiamine phosphate phosphatase: rsgA (C4N16_03365).
  Thiamine => Thiamin diphosphate. ATP + Thiamine <=> AMP + Thiamin diphosphate (R00619, EC 2.7.6.2). Catalysed by thiamine pyrophosphokinase: C4N16_04355.
  Thiamin diphosphate => Thiamin monophosphate. Thiamin diphosphate + H2O <=> Thiamin monophosphate + Orthophosphate (R00615, EC 3.6.1.-). Catalysed by ribosome biogenesis GTPase / thiamine phosphate phosphatase: rsgA.
  Thiamin diphosphate => Thiamin triphosphate. Thiamin diphosphate + ADP <=> Thiamin triphosphate + AMP (R11319, EC 2.7.4.3). Catalysed by adenylate kinase: C4N16_02240.
  D-Glyceraldehyde 3-phosphate + Pyruvate => 1-Deoxy-D-xylulose 5-phosphate. Pyruvate + D-Glyceraldehyde 3-phosphate <=> 1-Deoxy-D-xylulose 5-phosphate + CO2 (R05636, EC 2.2.1.7). Catalysed by 1-deoxy-D-xylulose-5-phosphate synthase: dxs (C4N16_02775).
  [Enzyme]-cysteine + L-Cysteine => [Enzyme]-S-sulfanylcysteine. [Enzyme]-cysteine + L-Cysteine <=> [Enzyme]-S-sulfanylcysteine + L-Alanine (R07460, EC 2.8.1.7). Catalysed by cysteine desulfurase: nifS (C4N16_07180).
